# A0A8I6AEQ7
Organism: Rattus norvegicus (translated from human by orthology)
Modification: phosphorylation
Evidence: text mining, prediction, high-throughput screens or automatic expansion of pathway diagrams; not curated as such by hand; the effect may be indirect

Proteins and sites reported downstream:
1. Stat1: Tyr701 [Sparser; PMID 22306001]; Ser727 [RLIMS-P; PMID 22435755]